One subsystem of EMBL GEMs Rhodovibrio salinarum DSM 9154, a genome-scale metabolic model of Rhodovibrio salinarum DSM 9154: 3 reactions and 3 genes.
The model file names no subsystems; reactions are grouped by the subsystem or pathway that their identifiers have in BiGG, VMH, KEGG or MetaCyc, so a group may be only a fragment of its pathway.

1. Adenylate kinase (Inorganic triphosphate), EC 2.7.4.3
   AMP + Inorganic triphosphate <-> ADP + Diphosphate  (cytosol)
   Genes: WP_027289382.1

2. CTP synthase  NH3, EC 6.3.4.2
   ATP + Ammonium + UTP -> ADP + CTP + 2 H+ + Phosphate  (cytosol)
   Genes: WP_027288965.1

3. 5-Methylcytosine aminohydrolase, EC 3.5.4.1
   H+ + H2O + 5-Methylcytosine <-> Ammonium + Thymine  (cytosol)
   Genes: WP_027289641.1

Genes: WP_027289382.1, WP_027288965.1, WP_027289641.1

Subsystem: Nucleotide Metabolism